Response to heavy metals

Organism: Corchorus olitorius
Source: Plant Reactome R-COL-9618278; GO: response to abiotic stimulus (GO:0009628)

Inferred computationally, by protein orthology, from the curated rice pathway; names of forms and residue numbers follow that pathway's proteins.

Parent pathway: Responses to stimuli: abiotic stimuli and stresses
Sub-pathways:
- Arsenic uptake and detoxification
- Response to Aluminum stress

Genes (sub-pathways included) (27): A0A1R3GEB7, A0A1R3GI84, A0A1R3GKS3, A0A1R3GZB2, A0A1R3HNH2, A0A1R3HTG7, A0A1R3HV46, A0A1R3HVA2, A0A1R3I0Y0, A0A1R3IB16, A0A1R3IFP2, A0A1R3IJQ9, A0A1R3J180, A0A1R3J574, A0A1R3J9J3, A0A1R3JDA2, A0A1R3JL06, A0A1R3JL33, A0A1R3JRR1, A0A1R3JSR9, A0A1R3K006, A0A1R3K1R8, A0A1R3K945, A0A1R3KM29, A0A1R3KMD1, A0A1R3KPJ8, A0A1R3L0I0